Allantoin degradation

Organism: Eragrostis curvula
Source: Plant Reactome R-ECU-1119502; GO: allantoin catabolic process (GO:0000256)

Inferred computationally, by protein orthology, from the curated rice pathway; names of forms and residue numbers follow that pathway's proteins.

Part of: Amine and polyamine biosynthesis

Steps, following the curated links (steps without a link are placed after those that make their inputs):

(1) Conversion of allantoate to ureidoglycine
Inputs: H2O + allantoate [endoplasmic reticulum lumen]
Outputs: S-ureidoglycine [endoplasmic reticulum lumen] + CO2 [endoplasmic reticulum lumen] + NH4+ [endoplasmic reticulum lumen]
Catalyst: EJB05_41867 [endoplasmic reticulum lumen], allantoate deiminase activity (EC 3.5.3.9)
Where:
  allantoate = allantoic acid
  S-ureidoglycine = (S)-2-ureidoglycine zwitterion
Followed by: step 2

(2) Conversion of ureidoglycine to ureidoglycolate
Inputs: S-ureidoglycine [endoplasmic reticulum lumen] + H2O
Outputs: S-(-)-Ureidoglycolate [endoplasmic reticulum lumen] + NH4+ [endoplasmic reticulum lumen]
Catalyst: EJB05_12474 [endoplasmic reticulum lumen], ureidoglycine aminohydrolase activity (EC 3.5.3.26)
Where:
  S-(-)-Ureidoglycolate = (-)-ureidoglycolic acid
Followed by: step 3

(3) Conversion of ureidoglycolate to glyoxylate
Inputs: H2O + S-(-)-Ureidoglycolate [endoplasmic reticulum lumen]
Outputs: glyoxylate [endoplasmic reticulum lumen] + CO2 [endoplasmic reticulum lumen] + NH4+ [endoplasmic reticulum lumen]
Catalyst: Homologues of Ureidoglycolate hydrolase [endoplasmic reticulum lumen], ureidoglycolate hydrolase activity (EC 3.5.1.116)
Where:
  glyoxylate = glyoxylic acid
  Homologues of Ureidoglycolate hydrolase = any of EJB05_00610, EJB05_00595
Followed by: step 4

(4) Conversion of glyoxylate to 2-hydroxy-3-oxopropanoic acid
Inputs: glyoxylate
Outputs: 2-hydroxy-3-oxopropanoic acid + CO2
Location: plastid stroma
Catalyst: Homologues of tartronate-semialdehyde synthase, tartronate-semialdehyde synthase activity (EC 4.1.1.47)
Where:
  Homologues of tartronate-semialdehyde synthase = any of EJB05_31373, EJB05_31362

(5) Conversion of glycerate to 3-phosphoglycerate
Inputs: D-glycerate + ATP
Outputs: ADP + 3PG
Location: plastid stroma
Catalyst: Homologues of Glycerate kinase [chloroplast], glycerate kinase activity (EC 2.7.1.31)
Where:
  D-glycerate = D-glyceric acid
  3PG = 3-phosphonato-D-glycerate(3-)
  Homologues of Glycerate kinase = any of EJB05_17395, EJB05_55774

Participating genes (8): EJB05_00595, EJB05_00610, EJB05_12474, EJB05_17395, EJB05_31362, EJB05_31373, EJB05_41867, EJB05_55774